Organism: Microbulbifer agarilyticus. Proteins placed by automatic annotation (unreviewed entries).

Sub-pathway: L-kynurenine from L-tryptophan
Step 1 of 2: tryptophan 2,3-dioxygenase (EC 1.13.11.11). Genes: kynA (Mag101_14230, A0A1Q2M7M2)
  L-tryptophan + O2 = N-formyl-L-kynurenine [RHEA:24536]

Pathway: L-tryptophan degradation via kynurenine pathway (amino-acid degradation) in Microbulbifer agarilyticus.
